# Lysine degradation - Staphylococcus equorum
KEGG pathway seqo00310
Organism: Staphylococcus equorum (Prokaryotes > Bacteria > Bacilli > Staphylococcus)
Genes are placed on KEGG's reference pathway by orthology. The organism may not use every step.
Only part of this genome's gene assignments is listed here.
Class: Metabolism > Amino acid metabolism

## Reactions
5-Aminopentanoate <=> 5-Oxopentanoate. 5-Aminopentanoate + 2-Oxoglutarate <=> 5-Oxopentanoate + L-Glutamate (R02274, EC 2.6.1.48). Catalysed by 4-aminobutyrate aminotransferase / (S)-3-amino-2-methylpropionate transaminase / 5-aminovalerate transaminase: SE1039_23660.
5-Oxopentanoate <=> Glutarate. 5-Oxopentanoate + NAD+ + H2O <=> Glutarate + NADH + H+ (R02401, EC 1.2.1.20). Catalysed by succinate-semialdehyde dehydrogenase / glutarate-semialdehyde dehydrogenase: SE1039_23650.
Glutaryl-CoA => Crotonoyl-CoA. Glutaryl-CoA + Electron-transferring flavoprotein <=> Crotonoyl-CoA + Reduced electron-transferring flavoprotein + CO2 (R02488, EC 1.3.8.6). Catalysed by glutaryl-CoA dehydrogenase: SE1039_00740.
Acetoacetyl-CoA => Acetyl-CoA. 2 Acetyl-CoA <=> CoA + Acetoacetyl-CoA (R00238, EC 2.3.1.9). Catalysed by acetyl-CoA C-acetyltransferase: SE1039_04030, SE1039_22210.
[Dihydrolipoyllysine-residue succinyltransferase] S-glutaryldihydrolipoyllysine => Glutaryl-CoA. Glutaryl-CoA + Enzyme N6-(dihydrolipoyl)lysine <=> CoA + [Dihydrolipoyllysine-residue succinyltransferase] S-glutaryldihydrolipoyllysine (R02571, EC 2.3.1.61). Catalysed by 2-oxoglutarate dehydrogenase E2 component (dihydrolipoamide succinyltransferase): SE1039_12620.
Enzyme N6-(dihydrolipoyl)lysine => Enzyme N6-(lipoyl)lysine. Enzyme N6-(dihydrolipoyl)lysine + NAD+ <=> Enzyme N6-(lipoyl)lysine + NADH + H+ (R07618, EC 1.8.1.4). Catalysed by dihydrolipoyl dehydrogenase: SE1039_08560, SE1039_13490.
D-Lysine <=> 6-Amino-2-oxohexanoate. D-Lysine + 2-Oxo acid <=> 6-Amino-2-oxohexanoate + D-Amino acid (R02851, EC 2.6.1.21). Catalysed by D-alanine transaminase: SE1039_15720.
4-Trimethylammoniobutanal => 4-Trimethylammoniobutanoate. 4-Trimethylammoniobutanal + NAD+ + H2O <=> 4-Trimethylammoniobutanoate + NADH + H+ (R03283, EC 1.2.1.3). Catalysed by aldehyde dehydrogenase (NAD+): SE1039_18120.
